UMP biosynthesis via de novo pathway in Actinacidiphila glaucinigra

Class: Pyrimidine metabolism. Proteins placed by automatic annotation (unreviewed entries).

Sub-pathway: (S)-dihydroorotate from bicarbonate
Step 1 of 3: carbamoyl-phosphate synthase (glutamine-hydrolyzing) (EC 6.3.5.5); glutaminase (EC 3.5.1.2). Genes: carA (SAMN05216252_12588, A0A239MNC2)
  hydrogencarbonate + L-glutamine + 2 ATP + H2O = carbamoyl phosphate + L-glutamate + 2 ADP + phosphate + 2 H(+) [RHEA:18633]
  L-glutamine + H2O = L-glutamate + NH4(+) [RHEA:15889]
Step 1 of 3: carbamoyl-phosphate synthase (glutamine-hydrolyzing) (EC 6.3.5.5); carbamoyl-phosphate synthase (ammonia) (EC 6.3.4.16). Genes: carB (SAMN05216252_12589, A0A239MLN2)
  hydrogencarbonate + L-glutamine + 2 ATP + H2O = carbamoyl phosphate + L-glutamate + 2 ADP + phosphate + 2 H(+) [RHEA:18633]
  hydrogencarbonate + NH4(+) + 2 ATP = carbamoyl phosphate + 2 ADP + phosphate + 2 H(+) [RHEA:18029]
Step 2 of 3: aspartate carbamoyltransferase (EC 2.1.3.2). Genes: pyrB (SAMN05216252_12585, A0A239MN83)
  carbamoyl phosphate + L-aspartate = N-carbamoyl-L-aspartate + phosphate + H(+) [RHEA:20013]
Step 3 of 3: dihydroorotase (EC 3.5.2.3). Genes: pyrC (SAMN05216252_12586, A0A239MN94)
  (S)-dihydroorotate + H2O = N-carbamoyl-L-aspartate + H(+) [RHEA:24296]

Sub-pathway: orotate from (S)-dihydroorotate (quinone route)
Step 1 of 1: dihydroorotate dehydrogenase (quinone) (EC 1.3.5.2). Genes: pyrD (SAMN05216252_12590, A0A239MNE1)
  (S)-dihydroorotate + a quinone = orotate + a quinol [RHEA:30187]

Sub-pathway: UMP from orotate
Step 1 of 2: orotate phosphoribosyltransferase (EC 2.4.2.10). Genes: pyrE (SAMN05216252_102556, A0A239BCK8)
  orotidine 5'-phosphate + diphosphate = orotate + 5-phospho-alpha-D-ribose 1-diphosphate [RHEA:10380]
Step 2 of 2: orotidine-5'-phosphate decarboxylase (EC 4.1.1.23). Genes: pyrF (SAMN05216252_12591, A0A239MNF2)
  orotidine 5'-phosphate + H(+) = UMP + CO2 [RHEA:11596]
